Fatty acid biosynthesis - Frondihabitans sucicola
KEGG pathway fsb00061
Organism: Frondihabitans sucicola (Prokaryotes > Bacteria > Actinomycetota > Frondihabitans)
Genes are placed on KEGG's reference pathway by orthology. The organism may not use every step.
Class: Metabolism > Lipid metabolism

## Fatty acid biosynthesis, initiation (module M00082, partly present)
Step 1: Acetyl-CoA <=> Malonyl-CoA. ATP + Acetyl-CoA + HCO3- <=> ADP + Orthophosphate + Malonyl-CoA (R00742, EC 6.4.1.2). Catalysed by acetyl-CoA/propionyl-CoA/long-chain acyl-CoA carboxylase, biotin carboxylase, biotin carboxyl carrier protein: GCM10025867_38210.
Step 2: Malonyl-CoA => Malonyl-[acyl-carrier protein]. Malonyl-CoA + Acyl-carrier protein <=> CoA + Malonyl-[acyl-carrier protein] (R01626, EC 2.3.1.39). Catalysed by [acyl-carrier-protein] S-malonyltransferase: GCM10025867_30870.
Step 3: From the substrate of step 1: Acetyl-CoA => Acetyl-[acyl-carrier protein]. Reaction R01624. No gene is listed for this step.
Step 4: Acetyl-[acyl-carrier protein] + Malonyl-[acyl-carrier protein] => Acetoacetyl-[acp]. Acetyl-[acyl-carrier protein] + Malonyl-[acyl-carrier protein] <=> Acetoacetyl-[acp] + CO2 + Acyl-carrier protein (R04355, EC 2.3.1.179). Catalysed by 3-oxoacyl-[acyl-carrier-protein] synthase II: GCM10025867_30900, GCM10025867_42230.
- Alternative to steps 3-4: Acetyl-CoA + Malonyl-[acyl-carrier protein] => Acetoacetyl-[acp]. Acetyl-CoA + Malonyl-[acyl-carrier protein] <=> Acetoacetyl-[acp] + CoA + CO2 (R10707, EC 2.3.1.180). Catalysed by 3-oxoacyl-[acyl-carrier-protein] synthase III: GCM10025867_26040, GCM10025867_30880.

## Further reactions
- Acetoacetyl-[acp] <=> (3R)-3-Hydroxybutanoyl-[acyl-carrier protein]. (3R)-3-Hydroxybutanoyl-[acyl-carrier protein] + NADP+ <=> Acetoacetyl-[acp] + NADPH + H+ (R04533, EC 1.1.1.100). Catalysed by 3-oxoacyl-[acyl-carrier protein] reductase: fabG (GCM10025867_00960), GCM10025867_15180, GCM10025867_25900, GCM10025867_28290.
- But-2-enoyl-[acyl-carrier protein] <=> Butyryl-[acp]. Butyryl-[acp] + NADP+ <=> But-2-enoyl-[acyl-carrier protein] + NADPH + H+ (R04430, EC 1.3.1.104). Catalysed by enoyl-[acyl-carrier protein] reductase III: GCM10025867_34250.
- Butyryl-[acp] + Malonyl-[acyl-carrier protein] => 3-Oxohexanoyl-[acp]. Butyryl-[acp] + Malonyl-[acyl-carrier protein] <=> 3-Oxohexanoyl-[acp] + CO2 + Acyl-carrier protein (R04952, EC 2.3.1.179). Catalysed by 3-oxoacyl-[acyl-carrier-protein] synthase II: GCM10025867_30900, GCM10025867_42230.
- 3-Oxohexanoyl-[acp] <=> (3R)-3-Hydroxyhexanoyl-[acyl-carrier protein]. (3R)-3-Hydroxyhexanoyl-[acyl-carrier protein] + NADP+ <=> 3-Oxohexanoyl-[acp] + NADPH + H+ (R04953, EC 1.1.1.100). Catalysed by 3-oxoacyl-[acyl-carrier protein] reductase: fabG, GCM10025867_15180, GCM10025867_25900, GCM10025867_28290.
- trans-Hex-2-enoyl-[acp] <=> Hexanoyl-[acp]. Hexanoyl-[acp] + NADP+ <=> trans-Hex-2-enoyl-[acp] + NADPH + H+ (R04956, EC 1.3.1.104). Catalysed by enoyl-[acyl-carrier protein] reductase III: GCM10025867_34250.
- Hexanoyl-[acp] + Malonyl-[acyl-carrier protein] => 3-Oxooctanoyl-[acp]. Hexanoyl-[acp] + Malonyl-[acyl-carrier protein] <=> 3-Oxooctanoyl-[acp] + CO2 + Acyl-carrier protein (R04957, EC 2.3.1.179). Catalysed by 3-oxoacyl-[acyl-carrier-protein] synthase II: GCM10025867_30900, GCM10025867_42230.
- 3-Oxooctanoyl-[acp] <=> (3R)-3-Hydroxyoctanoyl-[acyl-carrier protein]. (3R)-3-Hydroxyoctanoyl-[acyl-carrier protein] + NADP+ <=> 3-Oxooctanoyl-[acp] + NADPH + H+ (R04536, EC 1.1.1.100). Catalysed by 3-oxoacyl-[acyl-carrier protein] reductase: fabG, GCM10025867_15180, GCM10025867_25900, GCM10025867_28290.
- trans-Oct-2-enoyl-[acp] <=> Octanoyl-[acp]. Octanoyl-[acp] + NADP+ <=> trans-Oct-2-enoyl-[acp] + NADPH + H+ (R04959, EC 1.3.1.104). Catalysed by enoyl-[acyl-carrier protein] reductase III: GCM10025867_34250.
- Octanoyl-[acp] + Malonyl-[acyl-carrier protein] => 3-Oxodecanoyl-[acp]. Octanoyl-[acp] + Malonyl-[acyl-carrier protein] <=> 3-Oxodecanoyl-[acp] + CO2 + Acyl-carrier protein (R04960, EC 2.3.1.179). Catalysed by 3-oxoacyl-[acyl-carrier-protein] synthase II: GCM10025867_30900, GCM10025867_42230.
- 3-Oxodecanoyl-[acp] <=> (3R)-3-Hydroxydecanoyl-[acyl-carrier protein]. (3R)-3-Hydroxydecanoyl-[acyl-carrier protein] + NADP+ <=> 3-Oxodecanoyl-[acp] + NADPH (R04534, EC 1.1.1.100). Catalysed by 3-oxoacyl-[acyl-carrier protein] reductase: fabG, GCM10025867_15180, GCM10025867_25900, GCM10025867_28290.
- trans-Dec-2-enoyl-[acp] <=> Decanoyl-[acp]. Decanoyl-[acp] + NADP+ <=> trans-Dec-2-enoyl-[acp] + NADPH + H+ (R04962, EC 1.3.1.104). Catalysed by enoyl-[acyl-carrier protein] reductase III: GCM10025867_34250.
- Decanoyl-[acp] + Malonyl-[acyl-carrier protein] => 3-Oxododecanoyl-[acp]. Decanoyl-[acp] + Malonyl-[acyl-carrier protein] <=> 3-Oxododecanoyl-[acp] + CO2 + Acyl-carrier protein (R04963, EC 2.3.1.179). Catalysed by 3-oxoacyl-[acyl-carrier-protein] synthase II: GCM10025867_30900, GCM10025867_42230.
- 3-Oxododecanoyl-[acp] <=> (3R)-3-Hydroxydodecanoyl-[acyl-carrier protein]. (3R)-3-Hydroxydodecanoyl-[acyl-carrier protein] + NADP+ <=> 3-Oxododecanoyl-[acp] + NADPH + H+ (R04964, EC 1.1.1.100). Catalysed by 3-oxoacyl-[acyl-carrier protein] reductase: fabG, GCM10025867_15180, GCM10025867_25900, GCM10025867_28290.
- trans-Dodec-2-enoyl-[acp] <=> Dodecanoyl-[acyl-carrier protein]. Dodecanoyl-[acyl-carrier protein] + NADP+ <=> trans-Dodec-2-enoyl-[acp] + NADPH + H+ (R04725, EC 1.3.1.104). Catalysed by enoyl-[acyl-carrier protein] reductase III: GCM10025867_34250.
- Dodecanoyl-[acyl-carrier protein] + Malonyl-[acyl-carrier protein] => 3-Oxotetradecanoyl-[acp]. Dodecanoyl-[acyl-carrier protein] + Malonyl-[acyl-carrier protein] <=> 3-Oxotetradecanoyl-[acp] + CO2 + Acyl-carrier protein (R04726, EC 2.3.1.179). Catalysed by 3-oxoacyl-[acyl-carrier-protein] synthase II: GCM10025867_30900, GCM10025867_42230.
- 3-Oxotetradecanoyl-[acp] <=> (3R)-3-Hydroxytetradecanoyl-[acyl-carrier protein]. (3R)-3-Hydroxytetradecanoyl-[acyl-carrier protein] + NADP+ <=> 3-Oxotetradecanoyl-[acp] + NADPH + H+ (R04566, EC 1.1.1.100). Catalysed by 3-oxoacyl-[acyl-carrier protein] reductase: fabG, GCM10025867_15180, GCM10025867_25900, GCM10025867_28290.
- trans-Tetradec-2-enoyl-[acp] <=> Tetradecanoyl-[acp]. Tetradecanoyl-[acp] + NADP+ <=> trans-Tetradec-2-enoyl-[acp] + NADPH + H+ (R04967, EC 1.3.1.104). Catalysed by enoyl-[acyl-carrier protein] reductase III: GCM10025867_34250.
- Tetradecanoyl-[acp] + Malonyl-[acyl-carrier protein] => 3-Oxohexadecanoyl-[acp]. Tetradecanoyl-[acp] + Malonyl-[acyl-carrier protein] <=> 3-Oxohexadecanoyl-[acp] + CO2 + Acyl-carrier protein (R04968, EC 2.3.1.179). Catalysed by 3-oxoacyl-[acyl-carrier-protein] synthase II: GCM10025867_30900, GCM10025867_42230.
- 3-Oxohexadecanoyl-[acp] <=> (3R)-3-Hydroxypalmitoyl-[acyl-carrier protein]. (3R)-3-Hydroxypalmitoyl-[acyl-carrier protein] + NADP+ <=> 3-Oxohexadecanoyl-[acp] + NADPH + H+ (R04543, EC 1.1.1.100). Catalysed by 3-oxoacyl-[acyl-carrier protein] reductase: fabG, GCM10025867_15180, GCM10025867_25900, GCM10025867_28290.
- trans-Hexadec-2-enoyl-[acp] <=> Hexadecanoyl-[acp]. Hexadecanoyl-[acp] + NADP+ <=> trans-Hexadec-2-enoyl-[acp] + NADPH + H+ (R04970, EC 1.3.1.104). Catalysed by enoyl-[acyl-carrier protein] reductase III: GCM10025867_34250.
- Hexadecanoic acid => Palmitoyl-CoA. ATP + Hexadecanoic acid + CoA <=> AMP + Palmitoyl-CoA + Diphosphate (R01280, EC 6.2.1.3). Catalysed by long-chain-fatty-acid---CoA ligase: GCM10025867_00990, GCM10025867_17590, GCM10025867_21540, GCM10025867_21600, GCM10025867_25820, GCM10025867_26600.
- Acyl-[acyl-carrier protein] + Malonyl-[acyl-carrier protein] => 3-Oxoacyl-[acyl-carrier protein]. Acyl-[acyl-carrier protein] + Malonyl-[acyl-carrier protein] <=> 3-Oxoacyl-[acyl-carrier protein] + CO2 + Acyl-carrier protein (R02768, EC 2.3.1.179). Catalysed by 3-oxoacyl-[acyl-carrier-protein] synthase II: GCM10025867_30900, GCM10025867_42230.
- 3-Oxoacyl-[acyl-carrier protein] <=> (3R)-3-Hydroxyacyl-[acyl-carrier protein]. (3R)-3-Hydroxyacyl-[acyl-carrier protein] + NADP+ <=> 3-Oxoacyl-[acyl-carrier protein] + NADPH + H+ (R02767, EC 1.1.1.100). Catalysed by 3-oxoacyl-[acyl-carrier protein] reductase: fabG, GCM10025867_15180, GCM10025867_25900, GCM10025867_28290.
- trans-2,3-Dehydroacyl-[acyl-carrier protein] <=> Acyl-[acyl-carrier protein]. Acyl-[acyl-carrier protein] + NADP+ <=> trans-2,3-Dehydroacyl-[acyl-carrier protein] + NADPH + H+ (R01404, EC 1.3.1.104). Catalysed by enoyl-[acyl-carrier protein] reductase III: GCM10025867_34250.
- Hexadecanoyl-[acp] + Malonyl-[acyl-carrier protein] => 3-Oxostearoyl-[acp]. Hexadecanoyl-[acp] + Malonyl-[acyl-carrier protein] <=> 3-Oxostearoyl-[acp] + Acyl-carrier protein + CO2 (R07762, EC 2.3.1.179). Catalysed by 3-oxoacyl-[acyl-carrier-protein] synthase II: GCM10025867_30900, GCM10025867_42230.
- 3-Oxostearoyl-[acp] <=> (3R)-3-Hydroxyoctadecanoyl-[acyl-carrier protein]. 3-Oxostearoyl-[acp] + NADPH + H+ <=> (3R)-3-Hydroxyoctadecanoyl-[acyl-carrier protein] + NADP+ (R07763, EC 1.1.1.100). Catalysed by 3-oxoacyl-[acyl-carrier protein] reductase: fabG, GCM10025867_15180, GCM10025867_25900, GCM10025867_28290.
- Long-chain fatty acid => Long-chain acyl-CoA. ATP + Long-chain fatty acid + CoA <=> AMP + Diphosphate + Long-chain acyl-CoA (R00390, EC 6.2.1.3). Catalysed by long-chain-fatty-acid---CoA ligase: GCM10025867_00990, GCM10025867_17590, GCM10025867_21540, GCM10025867_21600, GCM10025867_25820, GCM10025867_26600.

## Other genes on the map
- acpP (GCM10025867_30890): acyl carrier protein [K02078]

## Modules complete in this genome
- beta-Oxidation, acyl-CoA synthesis (M00086)
